Organism: Cenchrus purpureus
Source: MapMan bin assignment (PLAZA 5.0)

Pex1-Pex6 subcomplex (5):
GWHGAORA012333 GWHGAORA021407 GWHGAORA021453 GWHGAORA037283 GWHGAORA063124

PEX1-PEX6 membrane anchor component PEX26 (4):
GWHGAORA028907, GWHGAORA028925, GWHGAORA057614, GWHGAORA057624

MapMan bin: Protein translocation > peroxisome > importomer translocation system > receptor export system
Identifier: 23.4.1.5
Parent bin: Protein translocation > peroxisome > importomer translocation system
Child terms with annotated genes: Protein translocation > peroxisome > importomer translocation system > receptor export system > Pex1-Pex6 subcomplex (5); Protein translocation > peroxisome > importomer translocation system > receptor export system > PEX1-PEX6 membrane anchor component PEX26 (4)
